Pathway: Galactose metabolism - Congregibacter brevis
KEGG pathway cbrv00052
Organism: Congregibacter brevis (Prokaryotes > Bacteria > other Gammaproteobacteria > Congregibacter)
Derived from the reference map by orthology, which does not show that the pathway is active here.
Only part of this genome's gene assignments is listed here.
Class: Metabolism > Carbohydrate metabolism

Galactose degradation, Leloir pathway, galactose => alpha-D-glucose-1P (module M00632, complete in this genome):
1. D-Galactose => alpha-D-Galactose. Reaction R10619.
2. alpha-D-Galactose => alpha-D-Galactose 1-phosphate. ATP + alpha-D-Galactose <=> ADP + alpha-D-Galactose 1-phosphate (R01092, EC 2.7.1.6). Catalysed by galactokinase: galK (R0137_09210).
3. alpha-D-Galactose 1-phosphate + UDP-glucose <=> UDP-alpha-D-galactose + D-Glucose 1-phosphate. Reaction R00955.
4. UDP-alpha-D-galactose <=> UDP-glucose. UDP-glucose <=> UDP-alpha-D-galactose (R00291, EC 5.1.3.2). Catalysed by UDP-glucose 4-epimerase: galE (R0137_13625).

Further reactions:
alpha-D-Glucose <=> alpha-D-Glucose 6-phosphate. ATP + alpha-D-Glucose <=> ADP + alpha-D-Glucose 6-phosphate (R01786, EC 2.7.1.2). Catalysed by glucokinase: glk (R0137_03755).
D-Glucose 1-phosphate <=> UDP-glucose. UTP + D-Glucose 1-phosphate <=> Diphosphate + UDP-glucose (R00289, EC 2.7.7.9). Catalysed by UTP--glucose-1-phosphate uridylyltransferase: galU (R0137_15790).

Modules complete in this genome:
Galactose degradation, Leloir pathway, galactose => alpha-D-glucose-1P (M00632)
UDP-Gal biosynthesis, Gal => UDP-Gal (M00554)
